Sulfur relay system - Lysobacter auxotrophicus
KEGG pathway laux04122
Organism: Lysobacter auxotrophicus (Prokaryotes > Bacteria > other Gammaproteobacteria > Lysobacter)
Genes are placed on KEGG's reference pathway by orthology. The organism may not use every step.
Class: Genetic Information Processing > Folding, sorting and degradation

## Interactions and regulation (reference wiring, genes placed by orthology)
Key: -> activation, -| inhibition, => induced expression, =| repressed expression, --- binding, -+- dissociation, ..> indirect effect, -/- lost interaction, ... state change.
LA521A_24600 [moaD] --- moeB
LA521A_24600 [moaD] -> LA521A_24590 [MOCS2B]

## Genes
LA521A_12240: sulfurtransferase [K01011; EC 2.8.1.1, 2.8.1.2]
mnmA (LA521A_20350): tRNA 2-thiouridine(34) synthase MnmA [K00566; EC 2.8.1.13]
LA521A_24590: molybdenum cofactor biosynthesis protein MoaE [K03635; EC 2.8.1.12]
moaA (LA521A_24620): GTP 3',8-cyclase MoaA [K03639; EC 4.1.99.22]
LA521A_24600: MoaD/ThiS family protein [K03636]
moeB (LA521A_15730): molybdopterin-synthase adenylyltransferase MoeB [K21147; EC 2.7.7.80, 2.7.7.-, 2.8.1.11, 2.8.1.-]
moaC (LA521A_24610): cyclic pyranopterin monophosphate synthase MoaC [K03637; EC 4.6.1.17]
moaB (LA521A_09220): molybdenum cofactor biosynthesis protein B [K03638; EC 2.7.7.75]
thiS (LA521A_30080): sulfur carrier protein ThiS [K03154]
